5-phospho-alpha-D-ribose 1-diphosphate biosynthesis in Paracoccus chinensis

Class: Metabolic intermediate biosynthesis. Proteins placed by automatic annotation (unreviewed entries).

Sub-pathway: 5-phospho-alpha-D-ribose 1-diphosphate from D-ribose 5-phosphate (route I)
Step 1 of 1: ribose-phosphate diphosphokinase (EC 2.7.6.1). Genes: prs (SAMN04487971_106124, A0A1G9HC74)
  D-ribose 5-phosphate + ATP = 5-phospho-alpha-D-ribose 1-diphosphate + AMP + H(+) [RHEA:15609]

Sub-pathway: 5-phospho-alpha-D-ribose 1-diphosphate from D-ribose 5-phosphate (route II)
Step 3 of 3: ribose 1,5-bisphosphate phosphokinase (EC 2.7.4.23). Genes: phnN (SAMN04487971_101105, A0A1G9C5V4)
  alpha-D-ribose 1,5-bisphosphate + ATP = 5-phospho-alpha-D-ribose 1-diphosphate + ADP [RHEA:20109]
